Pyruvate fermentation to lactate in Toxocara canis

Class: Fermentation. Proteins placed by automatic annotation (unreviewed entries).

Sub-pathway: (S)-lactate from pyruvate
Step 1 of 1: L-lactate dehydrogenase (EC 1.1.1.27). Genes: ldh-1 (Tcan_13368, A0A0B2V8Z4)
  (S)-lactate + NAD(+) = pyruvate + NADH + H(+) [RHEA:23444]
